3',5'-cyclic AMP degradation in Tychaedon coryphoeus

Class: Purine metabolism. Proteins placed by automatic annotation (unreviewed entries).

Sub-pathway: AMP from 3',5'-cyclic AMP
Step 1 of 1: 3',5'-cyclic-AMP phosphodiesterase (EC 3.1.4.53). Genes: Pde4b_1 (CERCOR_R01939, A0A851QXM2), Pde4d (CERCOR_R14153, A0A851R368), Pde8b (CERCOR_R14127, A0A851R3C5), Pde4c (CERCOR_R01161, A0A851RNW1)
  3',5'-cyclic AMP + H2O = AMP + H(+) [RHEA:25277]

Not placed at a step:
Other members. Genes: Pde8a (CERCOR_R00726, A0A851R083)
